5-phospho-alpha-D-ribose 1-diphosphate biosynthesis in Corynebacterium suranareeae

Class: Metabolic intermediate biosynthesis. Proteins placed by automatic annotation (unreviewed entries).

Sub-pathway: 5-phospho-alpha-D-ribose 1-diphosphate from D-ribose 5-phosphate (route I)
Step 1 of 1: ribose-phosphate diphosphokinase (EC 2.7.6.1). Genes: prsA (N24_1063, A0A160PPL4)
  D-ribose 5-phosphate + ATP = 5-phospho-alpha-D-ribose 1-diphosphate + AMP + H(+) [RHEA:15609]
